Prephenate biosynthesis in Synechococcus elongatus PCC 7942 = FACHB-805

Class: Metabolic intermediate biosynthesis. Proteins placed by automatic annotation (unreviewed entries).

Sub-pathway: prephenate from chorismate
Step 1 of 1: chorismate mutase (EC 5.4.99.5). Genes: Synpcc7942_1915 (Q31LX4)
  chorismate = prephenate [RHEA:13897]
